Pathway: NF-kappa B signaling pathway - Saimiri boliviensis boliviensis (Bolivian squirrel monkey)
KEGG pathway sbq04064
Organism: Saimiri boliviensis boliviensis (Bolivian squirrel monkey) (Eukaryotes > Animals > Mammals > Primates)
Genes are placed on KEGG's reference pathway by orthology. The organism may not use every step.
Class: Environmental Information Processing > Signal transduction

Nuclear factor-kappa B (NF-kappa B) is the generic name of a family of transcription factors that function as dimers and regulate genes involved in immunity, inflammation and cell survival. There are several pathways leading to NF-kappa B-activation. The canonical pathway is induced by tumour necrosis factor-alpha (TNF-alpha), interleukin-1 (IL-1) or byproducts of bacterial and viral infections. This pathway relies on IKK- mediated IkappaB-alpha phosphorylation on Ser32 and 36, leading to its degradation, which allows the p50/p65 NF-kappa B dimer to enter the nucleus and activate gene transcription. Atypical pathways are IKK-independent and rely on phosphorylation of IkappaB-alpha on Tyr42 or on Ser residues in IkappaB-alpha PEST domain. The non-canonical pathway is triggered by particular members of the TNFR superfamily, such as lymphotoxin-beta (LT-beta) or BAFF. It involves NIK and IKK-alpha-mediated p100 phosphorylation and processing to p52, resulting in nuclear translocation of p52/RelB heterodimers.

## Interactions and regulation (reference wiring, genes placed by orthology)
101031681 [TRBV] binds ZAP70.
ZAP70 activates LAT by phosphorylation.
LAT activates PLCG1.
PRKCQ activates CARD10/CARD11/CARD14 by phosphorylation.
IL1B activates IL1R1.
IL1R1 activates the complex of IRAK1/IRAK4 + MYD88 + TRAF6.
The complex of IRAK1/IRAK4 + MYD88 + TRAF6 activates the complex of TAB1/TAB2/TAB3 + MAP3K7.
101033685 [IGH] group (101033685 [IGH], 101040997 [IGH], 101041646 [IGH], 101054381 [IGH]) binds SYK.
SYK activates BTK by phosphorylation.
The complex of BTK + BLNK activates PLCG2.
PRKCB activates CARD10/CARD11/CARD14 by phosphorylation.
TNF activates TNFRSF1A.
TNFRSF1A activates the complex of TRAF2/TRAF5 + RIPK1 + TRADD.
The complex of TRAF2/TRAF5 + RIPK1 + TRADD activates the complex of TAB1/TAB2/TAB3 + MAP3K7.
EDA activates EDAR.
EDAR binds EDARADD.
EDARADD binds TRAF6.
TRAF6 activates the complex of TAB1/TAB2/TAB3 + MAP3K7.
EDA activates EDA2R.
EDA2R binds the complex of TRAF3 + TRAF6.
The complex of TRAF3 + TRAF6 activates the complex of TAB1/TAB2/TAB3 + MAP3K7.
BIRC2/BIRC3 ubiquitinates RIPK1.
CYLD inhibits TRAF6.
MAP3K7 activates IKBKB by phosphorylation.
IKBKB phosphorylates NFKBIA.
NFKBIA dissociates from the complex of NFKB1 + RELA.
The complex of NFKB1 + RELA induces expression of BIRC2/BIRC3, XIAP, BCL2L1, BCL2, GADD45B/GADD45G/GADD45A, TRAF1/TRAF2, BCL2A1, NFKB2, CXCL8, IL1B, TNF, TNFAIP3, NFKBIA, PTGS2, CCL4, 101048540 [CXCL1_2_3] and VCAM1.
NFKB1 induces expression of CFLAR.
CD14 activates TLR4.
TLR4 activates the complex of TIRAP + MYD88 and the complex of TICAM2 + TICAM1.
The complex of TICAM2 + TICAM1 activates the complex of RIPK1 + TRAF6.
The complex of RIPK1 + TRAF6 activates the complex of TAB1/TAB2/TAB3 + MAP3K7.
The complex of TIRAP + MYD88 activates the complex of IRAK1/IRAK4 + TRAF6.
The complex of IRAK1/IRAK4 + TRAF6 activates the complex of TAB1/TAB2/TAB3 + MAP3K7.
TRIM25/101039932 [TRIM25] ubiquitinates DDX58.
DDX58 activates TRAF2/TRAF6.
TRAF2/TRAF6 activates the complex of TAB1/TAB2/TAB3 + MAP3K7.
PPP1R13L inhibits RELA.
CD40LG activates CD40.
CD40 binds TRAF6 and the complex of TRAF2 + TRAF3.
The complex of TRAF2 + TRAF3 activates MAP3K14.
MAP3K14 activates CHUK by phosphorylation.
CHUK activates NFKB2 by phosphorylation.
BIRC2/BIRC3 ubiquitinates TRAF3.
CSNK2A1/CSNK2A2/CSNK2B phosphorylates NFKBIA.
NFKBIA dissociates from the complex of NFKB1 + RELA.
The complex of NFKB1 + RELA induces expression of BCL2L1 and BCL2A1.
NFKBIA dissociates from the complex of NFKB1 + RELA.
The complex of NFKB1 + RELA induces expression of PLAU and BCL2L1.
TNFSF11 activates TNFRSF11A.
TNFRSF11A binds the complex of TRAF6 + TRAF2.
The complex of TRAF6 + TRAF2 activates MAP3K14 and the complex of TAB1/TAB2/TAB3 + MAP3K7.
The complex of LTA + LTB activates LTBR.
LTBR binds the complex of TRAF2 + TRAF5 and the complex of TRAF2 + TRAF3.
The complex of TRAF2 + TRAF5 activates MAP3K14.
MAP3K14 activates the complex of TAB1/TAB2/TAB3 + MAP3K7.
The complex of TRAF2 + TRAF3 activates MAP3K14.
TNFSF14 activates LTBR.
TNFSF13B activates TNFRSF13C.
TNFRSF13C binds the complex of TRAF2 + TRAF3.
The complex of TRAF2 + TRAF3 activates MAP3K14 and BTK.
BTK activates the complex of IKBKG + CHUK + IKBKB.
EDA2R binds the complex of TRAF3 + TRAF6.
The complex of TRAF3 + TRAF6 activates MAP3K14.
The complex of RELB + NFKB2 induces expression of CCL19, CCL21, CXCL12, TNFSF13B and ICAM1.

## Genes
PLCG1 (101046976): LOW QUALITY PROTEIN: 1-phosphatidylinositol 4,5-bisphosphate phosphodiesterase gamma-1 [K01116; EC 3.1.4.11]
PLAU (101045946): urokinase-type plasminogen activator [K01348; EC 3.4.21.73]
BCL2 (101051366): apoptosis regulator Bcl-2 [K02161]
BCL2A1 (101035629): hematopoietic Bcl-2-related protein A1 [K02162]
NFKB1 (101035787): nuclear factor NF-kappa-B p105 subunit isoform X1 [K02580]
RIPK1 (101047042): receptor-interacting serine/threonine-protein kinase 1 isoform X1 [K02861; EC 2.7.11.1]
CSNK2A1 (101039128): casein kinase II subunit alpha [K03097; EC 2.7.11.1]
CSNK2A2 (101048418): casein kinase II subunit alpha' [K03097; EC 2.7.11.1]
CSNK2B (101027852): casein kinase II subunit beta [K03115]
TNF (101031357): tumor necrosis factor isoform X2 [K03156]
LTB (101031050): lymphotoxin-beta [K03157]
TNFRSF1A (104649955): tumor necrosis factor receptor superfamily member 1A isoform X1 [K03158]
LTBR (101042344): lymphotoxin beta receptor TNFR superfamily member 3 [K03159]
CD40 (101037196): tumor necrosis factor receptor superfamily member 5 isoform X1 [K03160]
CD40LG (101051030): CD40 ligand [K03161]
TRADD (101050794): tumor necrosis factor receptor type 1-associated DEATH domain protein isoform X1 [K03171]
TRAF1 (101041198): TNF receptor-associated factor 1 [K03172]
TRAF2 (101035434): TNF receptor-associated factor 2 [K03173; EC 2.3.2.27]
TRAF3 (101043245): TNF receptor-associated factor 3 [K03174]
TRAF6 (101033308): TNF receptor-associated factor 6 isoform X1 [K03175; EC 2.3.2.27]
IL1R1 (101031937): interleukin-1 receptor type 1 [K04386]
CD14 (101051835): monocyte differentiation antigen CD14 [K04391]
GADD45B (101030208): growth arrest and DNA damage-inducible protein GADD45 beta [K04402]
GADD45G (101039106): growth arrest and DNA damage-inducible protein GADD45 gamma [K04402]
GADD45A (101047513): growth arrest and DNA damage-inducible protein GADD45 alpha [K04402]
TAB1 (101041553): TGF-beta-activated kinase 1 and MAP3K7-binding protein 1 isoform X3 [K04403]
TAB2 (101040230): TGF-beta-activated kinase 1 and MAP3K7-binding protein 2 [K04404]
MAP3K7 (101045636): mitogen-activated protein kinase kinase kinase 7 isoform X1 [K04427; EC 2.7.11.25]
MAP3K14 (101044826): mitogen-activated protein kinase kinase kinase 14 [K04466; EC 2.7.11.25]
CHUK (101044006): inhibitor of nuclear factor kappa-B kinase subunit alpha [K04467; EC 2.7.11.10]
NFKB2 (101027608): nuclear factor NF-kappa-B p100 subunit [K04469]
IL1B (101033664): interleukin-1 beta [K04519]
BCL2L1 (101039294): bcl-2-like protein 1 isoform X1 [K04570]
CFLAR (101028366): CASP8 and FADD-like apoptosis regulator isoform X1 [K04724]
XIAP (101031174): E3 ubiquitin-protein ligase XIAP [K04725; EC 2.3.2.27]
ATM (101040534): serine-protein kinase ATM [K04728; EC 2.7.11.1]
MYD88 (101052794): myeloid differentiation primary response protein MyD88 [K04729]
IRAK1 (101052342): interleukin-1 receptor-associated kinase 1 [K04730; EC 2.7.11.1]
IRAK4 (101029005): interleukin-1 receptor-associated kinase 4 isoform X1 [K04733; EC 2.7.11.1]
NFKBIA (101048714): NF-kappa-B inhibitor alpha [K04734]
RELA (101035406): transcription factor p65 [K04735]
TNFRSF11A (101052330): tumor necrosis factor receptor superfamily member 11A [K05147]
TNFRSF13C (101029370): tumor necrosis factor receptor superfamily member 13C [K05151]
EDAR (101042323): tumor necrosis factor receptor superfamily member EDAR [K05162]
EDA2R (101029002): tumor necrosis factor receptor superfamily member 27 [K05163]
LBP (101030238): lipopolysaccharide-binding protein [K05399]
LY96 (101051784): lymphocyte antigen 96 [K05400]
TIRAP (101038715): toll/interleukin-1 receptor domain-containing adapter protein isoform X1 [K05403]
TICAM2 (104651565): TIR domain-containing adapter molecule 2 [K05409]
LTA (101032617): lymphotoxin-alpha [K05468]
TNFSF11 (101051208): LOW QUALITY PROTEIN: tumor necrosis factor ligand superfamily member 11 [K05473]
TNFSF13B (101043317): tumor necrosis factor ligand superfamily member 13B [K05476]
TNFSF14 (101052732): tumor necrosis factor ligand superfamily member 14 isoform X1 [K05477]
EDA (101034716): ectodysplasin-A isoform X4 [K05480]
101048540: C-X-C motif chemokine 2 [K05505]
CCL19 (101034828): C-C motif chemokine 19 [K05512]
TICAM1 (101041287): TIR domain-containing adapter molecule 1 [K05842]
LYN (101036887): tyrosine-protein kinase Lyn isoform X2 [K05854; EC 2.7.10.2]
SYK (101031617): tyrosine-protein kinase SYK [K05855; EC 2.7.10.2]
LCK (101041579): tyrosine-protein kinase Lck isoform X2 [K05856; EC 2.7.10.2]
PLCG2 (101030999): 1-phosphatidylinositol 4,5-bisphosphate phosphodiesterase gamma-2 [K05859; EC 3.1.4.11]
ICAM1 (101054438): intercellular adhesion molecule 1 [K06490]
VCAM1 (101043977): vascular cell adhesion protein 1 [K06527]
101033685: immunoglobulin heavy chain [K06856]
101040997: immunoglobulin heavy chain [K06856]
101041646: immunoglobulin heavy chain [K06856]
101054381: immunoglobulin heavy chain [K06856]
IKBKB (101052971): inhibitor of nuclear factor kappa-B kinase subunit beta [K07209; EC 2.7.11.10]
IKBKG (101043425): NF-kappa-B essential modulator isoform X1 [K07210]
ZAP70 (101036932): tyrosine-protein kinase ZAP-70 [K07360; EC 2.7.10.2]
LAT (101048116): linker for activation of T-cells family member 1 isoform X6 [K07362]
CARD11 (101032333): caspase recruitment domain-containing protein 11 [K07367]
BCL10 (101042101): B-cell CLL/lymphoma 10 [K07368]
MALT1 (101028372): mucosa-associated lymphoid tissue lymphoma translocation protein 1 [K07369; EC 3.4.22.-]
BTK (101054345): LOW QUALITY PROTEIN: tyrosine-protein kinase BTK [K07370; EC 2.7.10.2]
BLNK (101034678): B-cell linker protein [K07371]
CYLD (101034889): ubiquitin carboxyl-terminal hydrolase CYLD [K08601; EC 3.4.19.12]
RELB (101051249): transcription factor RelB [K09253]
TRAF5 (101031994): TNF receptor-associated factor 5 isoform X1 [K09849]
CXCL8 (101049298): interleukin-8 [K10030]
CXCL12 (101050663): stromal cell-derived factor 1 isoform X3 [K10031]
PIDD1 (101044823): leucine-rich repeats and death domain-containing protein [K10130]
TLR4 (101043935): toll-like receptor 4 isoform X1 [K10160]
UBE2I (101042372): ubiquitin-conjugating enzyme E2 I [K10577]
101039932: tripartite motif-containing protein 25 [K10652; EC 2.3.2.27]
TRIM25 (101050878): tripartite motif-containing protein 25 [K10652; EC 2.3.2.27]
101031681: uncharacterized protein LOC101031681 [K10785]
TNFAIP3 (101052980): tumor necrosis factor alpha-induced protein 3 [K11859; EC 3.4.19.12]
PTGS2 (101027603): prostaglandin G/H synthase 2 [K11987; EC 1.14.99.1]
DDX58 (101044233): probable ATP-dependent RNA helicase DDX58 [K12646; EC 5.6.2.6]
TAB3 (101029958): TGF-beta-activated kinase 1 and MAP3K7-binding protein 3 isoform X1 [K12793]
CCL4 (101028297): C-C motif chemokine 4 isoform X2 [K12964]
BIRC2 (101027816): baculoviral IAP repeat-containing protein 2 isoform X1 [K16060]
BIRC3 (101043827): baculoviral IAP repeat-containing protein 3 [K16060]
CCL21 (101034512): C-C motif chemokine 21 [K16062]
PIAS4 (101035001): E3 SUMO-protein ligase PIAS4 isoform X1 [K16065; EC 2.3.2.27]
ERC1 (101036016): ELKS/RAB6-interacting/CAST family member 1 [K16072]
PRKCQ (101035951): protein kinase C theta type [K18052; EC 2.7.11.13]
PRKCB (101039384): protein kinase C beta type isoform X1 [K19662; EC 2.7.11.13]
CARD10 (101042078): caspase recruitment domain-containing protein 10 [K20912]
CARD14 (101041126): caspase recruitment domain-containing protein 14 [K20913]
EDARADD (101027998): ectodysplasin-A receptor-associated adapter protein [K23324]
PARP1 (101053011): poly [ADP-ribose] polymerase 1 [K24070; EC 2.4.2.30]
PPP1R13L (101054136): RelA-associated inhibitor [K27356]
